A KEGG organism pathway
Organism: Thermophilibacter immobilis (Prokaryotes > Bacteria > Actinomycetota > Thermophilibacter)
Genes are placed on KEGG's reference pathway by orthology. The organism may not use every step.
Only part of this genome's gene assignments is listed here.

Reactions
- Phosphatidate => CDP-diacylglycerol. CTP + Phosphatidate <=> Diphosphate + CDP-diacylglycerol (R01799, EC 2.7.7.41). Catalysed by phosphatidate cytidylyltransferase: INP52_05255.
- sn-Glycerol 3-phosphate <=> Glycerone phosphate. sn-Glycerol 3-phosphate + NAD+ <=> Glycerone phosphate + NADH + H+ (R00842, EC 1.1.1.94). Catalysed by glycerol-3-phosphate dehydrogenase (NAD(P)+): INP52_05140.
- sn-Glycerol 3-phosphate <=> Glycerone phosphate. sn-Glycerol 3-phosphate + NADP+ <=> Glycerone phosphate + NADPH + H+ (R00844, EC 1.1.1.94). Catalysed by glycerol-3-phosphate dehydrogenase (NAD(P)+): INP52_05140.
- sn-Glycerol 3-phosphate => 1-Acyl-sn-glycerol 3-phosphate. Acyl phosphate + sn-Glycerol 3-phosphate <=> 1-Acyl-sn-glycerol 3-phosphate + Orthophosphate (R12241, EC 2.3.1.275). Catalysed by acyl phosphate:glycerol-3-phosphate acyltransferase: INP52_05145.
- CDP-diacylglycerol => Phosphatidylglycerophosphate. CDP-diacylglycerol + sn-Glycerol 3-phosphate <=> CMP + Phosphatidylglycerophosphate (R01801, EC 2.7.8.5). Catalysed by CDP-diacylglycerol---glycerol-3-phosphate 3-phosphatidyltransferase: pgsA (INP52_04660).
- Phosphatidylglycerophosphate => Phosphatidylglycerol. Phosphatidylglycerophosphate + H2O <=> Phosphatidylglycerol + Orthophosphate (R02029, EC 3.1.3.27). Catalysed by phosphatidylglycerophosphatase: INP52_06655.
- CDP-diacylglycerol + Phosphatidylglycerol => Cardiolipin. Phosphatidylglycerol + CDP-diacylglycerol <=> Cardiolipin + CMP (R02030, EC 2.7.8.41). Catalysed by cardiolipin synthase (CMP-forming): INP52_04790.

The pathway described above: Glycerophospholipid metabolism - Thermophilibacter immobilis
KEGG pathway tio00564
Class: Metabolism > Lipid metabolism
